Organism: Elaeis guineensis
Source: MapMan bin assignment (PLAZA 5.0)

Nuclease (1):
p5.00_sc00169_p0031

Exoribonuclease (1):
p5.00_sc01285_p0001

MapMan bin: RNA processing > RNA surveillance > non-canonical RNA decapping and decay
Identifier: 16.4.3
Parent bin: RNA processing > RNA surveillance
Child terms with annotated genes: RNA processing > RNA surveillance > non-canonical RNA decapping and decay > decapping nuclease (DXO1) (1); RNA processing > RNA surveillance > non-canonical RNA decapping and decay > exoribonuclease (RAT1/XRN2) (1)
